FAD biosynthesis in Leptospira kanakyensis

Class: Cofactor biosynthesis. Proteins placed by automatic annotation (unreviewed entries).

Sub-pathway: FAD from FMN
Step 1 of 1: FAD synthase (EC 2.7.7.2); riboflavin kinase (EC 2.7.1.26). Genes: EHQ18_09705 (A0A6N4Q9B6)
  FMN + ATP + H(+) = FAD + diphosphate [RHEA:17237]
  riboflavin + ATP = FMN + ADP + H(+) [RHEA:14357]
